70348.3 (emmamglass/ProbioticsAndWomensHealth): Reactions with no subsystem
Organism: Acinetobacter dispersus
102 reactions and 168 genes.
Identifiers like ads:FPL17_18215 are KEGG genes, often of other species, which seem to stand in for this genome's matching genes.

1. Hydrogen Sulfide Nadp Oxidoreductase
   3 H2O + NADP + H2S ⇌ NADPH + 5 H+ + Sulfite  (cytosol)
   Genes: ads:FPL17_18215 or ads:FPL17_07920 or ads:FPL17_17965 or psos:POS17_0866 or achi:CDG60_13535 or bmyc:DJ92_1849

2. O3-Acetyl-L-serine acetate-lyase (adding hydrogen sulfide), EC 2.5.1.47, 2.5.1.49
   H2S2O3 + O-Acetyl-L-serine + trdrd ⇌ Acetate + H+ + Sulfite + L-Cysteine + trdox  (cytosol)
   Genes: salo:EF888_15515 or pfla:Pflav_073950 or ads:FPL17_15730 or ads:FPL17_13300

3. acetyl-[acyl-carrier-protein]: malonateS-[acyl-carrier-protein]transferase, EC 2.3.1.187
   Malonate + Acetyl-ACP + H+ ⇌ Acetate + Malonyl-acyl-carrierprotein-  (cytosol)
   Genes: ads:FPL17_05260

4. Protein biosynthesis
   0.5 L-Alanine + 0.25 L-Arginine + 0.5 L-Asparagine + 0.5 L-Aspartate + 0.05 L-Cysteine + 0.25 L-Glutamine + 0.5 L-Glutamate + 0.5 Glycine + 0.05 L-Histidine + 0.5 L-Isoleucine + 0.5 L-Leucine + 0.5 L-Lysine + 0.25 L-Methionine + 0.5 L-Phenylalanine + 0.25 L-Proline + 0.5 L-Serine + 0.5 L-Threonine + 0.05 L-Tryptophan + 0.25 L-Tyrosine + 0.5 L-Valine + H2O + 20 ATP → Protein biosynthesis + 20 ADP + 20 Phosphate  (cytosol)

5. Biomass Reaction
   0.4 Protein biosynthesis + 0.15 RNA transcription + 0.05 DNA replication + 0.05 Lipid + 0.2 Cofactor Pool + 20 H2O + 20 ATP → Biomass + 20 ADP + 20 Phosphate  (cytosol)

6. Pled, EC 2.7.7.65
   2 GTP ⇌ cdiGMP + 2 PPi + 2 H+  (cytosol)
   Genes: mbak:MSBR3_0584 or metm:MSMTP_1866 or gba:J421_5886 or pin:Ping_2916 or can:Cyan10605_3168 or swo:Swol_0600 or hoh:Hoch_2371 or hor:Hore_12380 or smiz:4412673_01428 or mhaz:BHR79_03895 or fra:Francci3_2523 or sbx:CA265_01480 or fln:FLA_1421 or wsu:WS0344 or chit:FW415_16785 or rca:Rcas_0743 or syj:D082_17190 or alp:LPB137_07020 or sdj:NCTC13534_02207 or agi:FSB73_00360 or tjr:TherJR_1765 or gba:J421_2715 or dti:Desti_0042 or nam:NAMH_0079 or cfon:HZU75_08135 or pbj:VN24_15505 or lsd:EMK97_18055 or pdx:Psed_6431 or cbot:ATE48_17810 or msj:MSSAC_2753 or sua:Saut_1873 or rbs:RHODOSMS8_01342 or caby:Cabys_1654 or scl:sce2847

7. Phosphodiesterase (Misleading), EC 3.1.4.52
   H2O + cdiGMP ⇌ 5'-Phosphoguanylyl(3'->5')guanosine + H+  (cytosol)
   Genes: keu:S101446_00590

8. Acetaldehyde oxime hydro-lyase, EC 4.99.1.5
   Aldoxime ⇌ R-CN + H2O  (cytosol)
   Genes: noh:G5V57_16060

9. CTP:tRNA cytidylyltransferase, EC 2.7.7.72
   tRNA with a 3' cytidine + CTP ⇌ tRNA with a 3' CC + PPi + H+  (cytosol)
   Genes: aar:Acear_1687 or ads:FPL17_08055 or mkc:kam1_162 or cthm:CFE_1172

10. ATP:tRNA adenylyltransferase, EC 2.7.7.72
   tRNA with a 3' CC + ATP ⇌ tRNA with a 3' CCA end + PPi + H+  (cytosol)
   Genes: aar:Acear_1687 or ads:FPL17_08055 or mkc:kam1_162 or cthm:CFE_1172

11. N-Acetylmuramoyl-Ala amidohydrolase, EC 3.5.1.28
   N-Acetylmuramoyl-Ala + H2O ⇌ N-Acetyl-D-muramoate + L-Alanine  (cytosol)
   Genes: rst:ATY39_07855 or psy:PCNPT3_02190 or spdr:G6053_23675 or jeh:EJN90_06415 or vbr:A6E01_11895 or non:NOS3756_29020

12. NADH:(quinone-acceptor) oxidoreductase, EC 1.6.5.2
   Vitamin K + NADH + H+ ⇌ Reduced Vitamin K + NAD  (cytosol)
   Genes: esj:SJ05684_b55300 or meth:MBMB1_1731 or ads:FPL17_16765 or ads:FPL17_18740 or ads:FPL17_07655 or ads:FPL17_13280 or ads:FPL17_05505 or ads:FPL17_10000 or psea:WY02_26560 or dat:HRM2_16600

13. 1.3.1.10-RXN, EC 1.3.1.104, 1.3.1.39
   Acyl-[acyl-carrier protein] + NADP ⇌ trans-2,3-Dehydroacyl-[acyl-carrier protein] + NADPH + H+  (cytosol)
   Genes: ads:FPL17_11570

14. tRNA containing 5-carboxymethylaminomethyl-2-thiouridine:oxygenoxidoreductase, EC 1.5.3.-
   tRNA containing cnm5s2U + H2O + O2 ⇌ Glyoxalate + tRNA containing 5-aminomethyl-2-thiouridine + H2O2  (cytosol)
   Genes: ads:FPL17_11675

15. ASPAROXO-RXN, EC 2.6.1.-
   Glyoxalate + L-Asparagine ⇌ Glycine + 2-Oxosuccinamate  (cytosol)

16. Glycodeoxycholate amidohydrolase, EC 3.5.1.24
   Glycodeoxycholate + H2O ⇌ Deoxycholate + Glycine  (cytosol)
   Genes: adp:NCTC12871_00060

17. Taurodeoxycholate amidohydrolase, EC 3.5.1.24
   Taurodeoxycholate + H2O ⇌ Taurine + Deoxycholate  (cytosol)
   Genes: adp:NCTC12871_00060

18. S-adenosyl-L-methionine:tRNA 5-methylaminomethyl-2-thiouridinemethyltransferase, EC 2.1.1.61
   tRNA containing 5-aminomethyl-2-thiouridine + S-Adenosyl-L-methionine ⇌ tRNA containing 5-methylaminomethyl-2-thiouridylate + S-Adenosyl-homocysteine + H+  (cytosol)
   Genes: ads:FPL17_11675

19. Histidinol dehydrogenase, EC 1.1.1.23
   H2O + 2 NAD + L-Histidinol ⇌ 2 NADH + 3 H+ + L-Histidine  (cytosol)
   Genes: ads:FPL17_10955

20. Methanol Hydrogen Peroxide Oxidoreductase, EC 1.11.1.21, 1.11.1.6, 1.11.1.7
   Methanol + H2O2 → 2 H2O + Formaldehyde  (cytosol)
   Genes: ads:FPL17_12140 or sauo:BV401_39280 or ads:FPL17_14785

21. Dihydrolipoamide Dehydrogenase, EC 1.8.1.4
   NAD + Dihydrolipoamide ⇌ Lipoamide + NADH + H+  (cytosol)
   Genes: ads:FPL17_18855

22. PYRUVATEDECARB-RXN, EC 1.2.4.1
   Pyruvate + H+ + Lipoamide → CO2 + S-Acetyldihydrolipoamide  (cytosol)
   Genes: ads:FPL17_15150

23. 2-dehydro-L-idonate:NADP+ 5-oxidoreductase, EC 1.1.1.274
   2-Dehydro-D-galactonate + NADP ⇌ 2,5-diketo-D-gluconate + NADPH + H+  (cytosol)
   Genes: cceu:CBR64_05595

24. 3'(2'),5'-BISPHOSPHATE-NUCLEOTIDASE-RXN, EC 3.1.3.7
   Adenosine 3-5-bisphosphate + H2O → Phosphate + AMP  (cytosol)
   Genes: ads:FPL17_07385 or ads:FPL17_11655 or dal:Dalk_2742

25. dTDPglucose 4-epimerase, EC 5.1.3.2
   dTDPglucose ⇌ dTDP-galactose  (cytosol)
   Genes: ads:FPL17_06145 or hwc:Hqrw_3497 or ads:FPL17_13865 or mtu:Rv0806c

26. (S)-2-Acetolactate pyruvate-lyase (carboxylating), EC 2.2.1.6
   2-Hydroxyethyl-ThPP + Pyruvate ⇌ TPP + (2S)-2-hydroxy-2-methyl-3-oxobutanoate  (cytosol)
   Genes: ads:FPL17_11505 or ads:FPL17_11510 or ads:FPL17_02595

27. (S)-2-Aceto-2-hydroxybutanoate pyruvate-lyase (carboxylating), EC 2.2.1.6
   2-Oxobutyrate + 2-Hydroxyethyl-ThPP ⇌ 2-Aceto-2-hydroxybutanoate + TPP  (cytosol)
   Genes: ads:FPL17_11505 or ads:FPL17_11510 or ads:FPL17_02595

28. 2-Acetolactate pyruvate-lyase (carboxylating), EC 2.2.1.6
   Pyruvate + 2-Hydroxyethyl-ThPP ⇌ TPP + ALCTT  (cytosol)
   Genes: ads:FPL17_11505 or ads:FPL17_11510 or ads:FPL17_02595

29. Udp Glucose Nad 6 Oxidoreductase
   H2O + NAD + UDP-glucose → UDPglucuronate + NADH + 4 H+  (cytosol)
   Genes: ads:FPL17_17605 or ads:FPL17_13875

30. menaquinol:O2 oxidoreductase (H+-transporting), EC 1.10.3.12
   O2 + 2 Menaquinol ⇌ 2 H2O + 2 mql7  (cytosol)
   Genes: plv:ERIC2_c37910 or pvo:PVOR_12300 or bbe:BBR47_11920

31. Plastoquinol:oxidized-plastocyanin oxidoreductase, EC 1.10.9.1
   Plastoquinol-9 + 2 Oxidized plastocyanin ⇌ Plastoquinone A + 2 Reduced plastocyanin + 2 H+  (cytosol)
   Genes: amr:AM1_0450

32. Plastoquinol:oxidized-plastocyanin oxidoreductase, EC 1.10.9.1
   Plastoquinol-1 + 2 Oxidized plastocyanin ⇌ Plastoquinone-1 + 2 H+ + 2 Reduced plastocyanin  (cytosol)
   Genes: amr:AM1_0450

33. Aconitate Hydratase, Glyoxysome, EC 4.2.1.3
   Citrate ⇌ Isocitrate  (cytosol)
   Genes: ads:FPL17_03570 or hyf:DTO96_101282 or ads:FPL17_11385 or paca:ID47_04575

34. Monocarboxylic acid amide amidohydrolase, EC 3.5.1.4
   Monocarboxylic acid amide + H2O ⇌ NH3 + Carboxylic acid  (cytosol)
   Genes: lagg:B0E33_10030 or ads:FPL17_06420 or ads:FPL17_09155 or vei:Veis_0353

35. 2-Acylglycerol Acylhydrolase, EC 3.1.1.23
   2-Glyceride + H2O ⇌ Carboxylic acid + H+ + Glycerol  (cytosol)
   Genes: bmar:HF888_03205

36. cardiolipin synthase (periplasmic, n-C18:0)
   2 Phosphatidylglycerol dioctadecanoyl ⇌ cardiolipin tetraoctadecanoyl + Glycerol  (cytosol)

37. cardiolipin hydrolase (periplasm, n-C18:0)
   cardiolipin tetraoctadecanoyl + H2O ⇌ 1,2-dioctadecanoyl-sn-glycerol 3-phosphate + Phosphatidylglycerol dioctadecanoyl  (cytosol)

38. Phospholipase A2 (phosphatidate, n-C18:0) (periplasm), EC 3.1.1.4
   H2O + 1,2-dioctadecanoyl-sn-glycerol 3-phosphate ⇌ 2 H+ + ocdca + 1-octadecanoyl-sn-glycerol 3-phosphate  (cytosol)

39. Lysophospholipase L1 (2-acylglycerophosphotidate, n-C18:0) (periplasm), EC 3.1.1.5
   1-octadecanoyl-sn-glycerol 3-phosphate + H2O ⇌ ocdca + H+ + Glycerol-3-phosphate  (cytosol)

40. Phosphatidylglycerol synthase (n-C16:0), EC 2.7.8.5
   CDP-1,2-dihexadecanoylglycerol + Glycerol-3-phosphate ⇌ CMP + Phosphatidylglycerophosphate dihexadecanoyl  (cytosol)

41. Lipid composition
   0.005 Phosphatidylglycerophosphate ditetradecanoyl + 0.005 Phosphatidylglycerophosphate dihexadecanoyl + 0.005 Phosphatidylglycerol dioctadecanoyl + 0.005 Diglucosyl-1,2 dipalmitoylglycerol + 0.005 Diglucosyl-1,2 dimyristoylglycerol + 0.005 Monoglucosyl-1,2 dipalmitoylglycerol + 0.005 Monoglucosyl-1,2 dimyristoylglycerol → Lipid  (cytosol)

42. Phosphatidylglycerol synthase (n-C14:0), EC 2.7.8.5
   Glycerol-3-phosphate + CDP-1,2-ditetradecanoylglycerol ⇌ CMP + Phosphatidylglycerophosphate ditetradecanoyl  (cytosol)

43. glycerol-3-phosphate acyltransferase (C14:0), EC 2.3.1.15
   Glycerol-3-phosphate + Myristoyl-ACP ⇌ ACP + 1-tetradecanoyl-sn-glycerol 3-phosphate  (cytosol)

44. 1-tetradecanoyl-sn-glycerol 3-phosphate O-acyltransferase (n-C14:0), EC 2.3.1.51
   1-tetradecanoyl-sn-glycerol 3-phosphate + H+ + Myristoyl-ACP ⇌ 1,2-ditetradecanoyl-sn-glycerol 3-phosphate + ACP  (cytosol)

45. CDP-Diacylglycerol pyrophostatase (n-C14:0), EC 3.6.1.26
   CDP-1,2-ditetradecanoylglycerol + H2O ⇌ CMP + H+ + 1,2-ditetradecanoyl-sn-glycerol 3-phosphate  (cytosol)

46. diacylglycerol kinase (n-C14:0), EC 2.7.1.107
   1,2-Diacyl-sn-glycerol ditetradecanoyl + ATP ⇌ ADP + 1,2-ditetradecanoyl-sn-glycerol 3-phosphate  (cytosol)

47. Lysophospholipase L2 (2-acylglycerophosphotidate, n-C16:0), EC 3.1.1.5
   H2O + 2-hexadecanoyl-sn-glycerol 3-phosphate ⇌ 2 H+ + Glycerol-3-phosphate + Palmitate  (cytosol)

48. Phospholipase A1 (phosphatidate, n-C16:0) (periplasm), EC 3.1.1.32
   H2O + 1,2-dihexadecanoyl-sn-glycerol 3-phosphate ⇌ 2-hexadecanoyl-sn-glycerol 3-phosphate + H+ + Palmitate  (cytosol)

49. ATP:sedoheptulose 1-phosphotransferase, EC 2.7.1.3
   beta-D-Sedoheptulose + ATP ⇌ Sedoheptulose 1-phosphate + ADP + H+  (cytosol)
   Genes: hmar:HVMH_1610

50. (FeFe)-hydrogenase, EC 1.12.7.2, 1.12.99.-
   2 H+ + 2 Reducedferredoxin ⇌ 2 Oxidizedferredoxin + H2  (cytosol)
   Genes: emi:Emin_1130 or atm:ANT_22050 or ctc:CTC_02417

51. 2-oxoglutarate synthase, EC 1.2.7.3
   CO2 + H+ + Succinyl-CoA + Reducedferredoxin ⇌ CoA + 2-Oxoglutarate + Oxidizedferredoxin  (cytosol)
   Genes: pyn:PNA2_0254

52. rxn41598_c, EC 1.18.6.2
   12 Reduced-ferredoxins + 40 H2O + 40 ATP + N2 ⇌ 12 Oxidized-ferredoxins + 40 ADP + 40 Phosphate + 2 NH3 + 26 H+ + 3 H2  (cytosol)

53. (R,R)-Tartrate Carboxy-Lyase (D-Glycerate-Forming), EC 4.1.1.73
   H+ + Tartrate → CO2 + Glycerate  (cytosol)
   Genes: ads:FPL17_02675

54. 2-Methyl-3-oxopropanoate:NAD+ oxidoreductase (CoA-propanoylating), EC 1.2.1.27
   3-Oxo-2-methylpropanoate + NAD + CoA ⇌ NADH + CO2 + Propionyl-CoA  (cytosol)
   Genes: ads:FPL17_06475 or ads:FPL17_02475 or ads:FPL17_13740

55. 4-(phosphonooxy)threonine:NAD oxidoreductase, EC 1.1.1.262
   NAD + 4-(Phosphonooxy)-threonine → NADH + CO2 + 3-Amino-2-oxopropyl phosphate  (cytosol)
   Genes: ads:FPL17_17200 or rhj:HZY79_12550

56. Fructokinase, EC 2.7.1.1, 2.7.1.4
   ATP + D-Fructose ⇌ ADP + H+ + D-fructose-6-phosphate  (cytosol)
   Genes: bme:BMEI1779 or micg:GJV80_01630

57. Malate Oxidase, EC 1.1.3.3
   O2 + L-Malate → H2O2 + Oxaloacetate  (cytosol)
   Genes: ads:FPL17_10740

58. 2-Propyn-1-al:NAD+ oxidoreductase, EC 1.2.1.3
   2-Propyn-1-al + H2O + NAD ⇌ Propynoate + NADH + 2 H+  (cytosol)
   Genes: bxe:Bxe_A0172 or lfu:HR49_02810

59. N-acyl-L-homoserine-lactone lactonohydrolase, EC 3.1.1.81
   N-Acyl-L-homoserine lactone + H2O ⇌ N-Acyl-L-homoserine + H+  (cytosol)
   Genes: raq:Rahaq2_1740 or sgp:SpiGrapes_2393

60. rxn03282, EC 1.1.1.1
   5beta-Cholestane-3alpha,7alpha,26-triol + NAD ⇌ NADH + H+ + 3alpha,7alpha-Dihydroxy-5beta-cholestan-26-al  (cytosol)
   Genes: pca:Pcar_2506 or ads:FPL17_06590 or reh:H16_B1699 or kmi:VW41_22435 or ads:FPL17_18750 or bcf:bcf_17305 or rpa:RPA2018

61. 3alpha,7alpha-Dihydroxy-5beta-cholestan-26-al:NAD+ oxidoreductase, EC 1.2.1.3
   3alpha,7alpha-Dihydroxy-5beta-cholestan-26-al + H2O + NAD ⇌ 3alpha,7alpha-Dihydroxy-5beta-cholestanate + NADH + 2 H+  (cytosol)
   Genes: bxe:Bxe_A0172 or lfu:HR49_02810

62. 4-Carboxy-4-hydroxy-2-oxoadipate hydro-lyase, EC 4.2.1.80
   4-Carboxy-4-hydroxy-2-oxoadipate ⇌ 4-Carboxy-2-oxo-3-hexenedioate + H2O  (cytosol)
   Genes: ebw:BWG_0239 or ads:FPL17_05435

63. 4-Carboxy-2-oxo-3-hexenedioate delta2,delta4-2-oxo,delta3-isomerase, EC 5.3.3.10
   4-Carboxy-2-oxo-3-hexenedioate ⇌ 4-Carboxy-2-hydroxyhexa-2,4-dienedioate  (cytosol)
   Genes: ads:FPL17_07590

64. R05659
   2-Inosose → D-2,3-Diketo 4-deoxy-epi-inositol + H2O  (cytosol)
   Genes: cthd:CDO33_05890

65. tRNA-guanine:queuine tRNA-ribosyltransferase, EC 2.4.2.29
   Base Q + tRNA guanine ⇌ tRNA queuine + Guanine  (cytosol)
   Genes: ads:FPL17_17295 or psf:PSE_3210

66. Nicotinate Nucleotide Pyrophosphate Phosphoribosyltransferase Carboxylating
   H+ + 5 PRPP + 3 Quinolinate → 13 CO + 6 PPi + 3 Nicotinate ribonucleotide  (cytosol)
   Genes: ads:FPL17_14000

67. [enzyme]-S-sulfanylcysteine:tRNA-uridine sulfurtransferase(ATP-hydrolysing), EC 2.8.1.4
   tRNA uridine + C15812 + ATP ⇌ tRNA containing s2U + C15811 + PPi + AMP  (cytosol)
   Genes: fph:Fphi_1863 or rrd:RradSPS_1358 or ads:FPL17_01905

68. Diphthine:ammonia ligase (ADP-forming), EC 6.3.1.14, 6.3.2.22
   Diphthine + ATP + NH3 ⇌ Diphthamide + ADP + Phosphate + H+  (cytosol)
   Genes: carg:RSJ17_17660 or ads:FPL17_08215

69. Protein N6 Octanoyl Lysine Sulfur Sulfurtransferase
   2 S + S-Adenosyl-L-methionine + Protein N6-(octanoyl)lysine ⇌ Protein N6-(lipoyl)lysine + L-Methionine + H+ + 5'-Deoxyadenosine  (cytosol)
   Genes: ads:FPL17_03300

70. ATP:N-acetyl-D-glucosamine 1-phosphotransferase, EC 2.7.1.162
   ATP + N-Acetyl-beta-D-glucosamine ⇌ 2-acetamido-2-deoxy-1-O-phosphonato-alpha-D-glucopyranose + ADP + H+  (cytosol)
   Genes: labp:FJ695_01545 or pdt:Prede_2170 or ads:FPL17_04155

71. 4-amino-4-deoxy-alpha-L-arabinopyranosyl ditrans,octacis-undecaprenyl phosphate:KDO2-lipid A 4-amino-4-deoxy-alpha-L-arabinopyranosyltransferase, EC 2.4.2.43
   kdo2-lipid a + Undecaprenyl phosphate alpha-L-Ara4N ⇌ alpha-Kdo-(2->4)-alpha-Kdo-(2->6)-[4-P-L-Ara4N]-lipid A + (2Z,6Z,10Z,14Z,18Z,22Z,26Z,30Z,34E,38E)-3,7,11,15,19,23,27,31,35,39,43-undecamethyltetratetraconta-2,6,10,14,18,22,26,30,34,38,42-undecaen-1-yl phosphate  (cytosol)
   Genes: pmai:CF386_10920

72. UDP-glucose:ditrans,octacis-undecaprenyl-phosphate glucose phosphotransferase, EC 2.7.8.31
   (2Z,6Z,10Z,14Z,18Z,22Z,26Z,30Z,34E,38E)-3,7,11,15,19,23,27,31,35,39,43-undecamethyltetratetraconta-2,6,10,14,18,22,26,30,34,38,42-undecaen-1-yl phosphate + UDP-glucose ⇌ alpha-D-Glucopyranosyl-diphospho-ditrans,octacis-undecaprenol + UMP  (cytosol)
   Genes: bic:LMTR13_09660

73. Undecaprenyl Phosphate-Alpha-L-Ara4N Transferase, EC 2.4.2.43
   Lipid IV(A) + Undecaprenyl phosphate alpha-L-Ara4N ⇌ Lipid IIA + (2Z,6Z,10Z,14Z,18Z,22Z,26Z,30Z,34E,38E)-3,7,11,15,19,23,27,31,35,39,43-undecamethyltetratetraconta-2,6,10,14,18,22,26,30,34,38,42-undecaen-1-yl phosphate  (cytosol)
   Genes: pmai:CF386_10920

74. Undecaprenyl Phosphate-Alpha-L-Ara4N Transferase, EC 2.4.2.43
   kdo2-lipid iva + Undecaprenyl phosphate alpha-L-Ara4N ⇌ 4'-alpha-L-Ara4N-alpha-KDO-(2->4)-alpha-KDO-(2->6)-lipid IVA + (2Z,6Z,10Z,14Z,18Z,22Z,26Z,30Z,34E,38E)-3,7,11,15,19,23,27,31,35,39,43-undecamethyltetratetraconta-2,6,10,14,18,22,26,30,34,38,42-undecaen-1-yl phosphate  (cytosol)
   Genes: pmai:CF386_10920

75. methylamine:oxygen oxidoreductase (deaminating) (copper-containing), EC 1.4.3.21
   H2O + O2 + Methanamine → NH3 + H2O2 + Formaldehyde  (cytosol)
   Genes: ads:FPL17_09110

76. Atp:L-Selenomethione S-Adenosyltransferase, EC 2.5.1.6
   H2O + ATP + Selenomethionine ⇌ Se-Adenosylselenomethionine + Phosphate + PPi + H+  (cytosol)
   Genes: ads:FPL17_06865

77. Cyanoglycoside glucohydrolase, EC 3.2.1.21
   Cyanoglycoside + H2O ⇌ Cyanohydrin + D-Glucose  (cytosol)
   Genes: mfol:DXT68_14260

78. (5-L-Glutamyl)-Peptide:Se-Methylselenocysteine 5-Glutamyltransferase, EC 2.3.2.2
   Se-Methylselenocysteine + (5-L-Glutamyl)-peptide ⇌ 5-L-Glutamyl-Se-methylselenocysteine + Peptide  (cytosol)
   Genes: ads:FPL17_09650

79. gamma-glutamyltranspeptidase family protein, EC 2.3.2.2
   Leukotriene C4 + H2O ⇌ LTD4 + 2-Aminoglutaric acid  (cytosol)
   Genes: ads:FPL17_09650

80. Gamma Glutamyl Beta Aminopropiononitrile Amidohydrolase
   2-Aminoglutaric acid + H+ + L-3-Cyanoalanine → gamma-Glutamyl-3-aminopropiononitrile + H2O + CO2  (cytosol)
   Genes: ads:FPL17_09650

81. glutathione-disulfide reductase, EC 1.8.1.7
   NADH + H+ + Oxidized glutathione ⇌ NAD + 2 GSH  (cytosol)
   Genes: ads:FPL17_06020

82. acetyl-CoA:phosphinothricin N-acetyltransferase, EC 2.3.1.183
   L-2-Amino-4-(hydroxymethylphosphinyl)butanoate + Acetyl-CoA ⇌ N-Acetylphinothricin + CoA + H+  (cytosol)
   Genes: sxi:SXIM_43020

83. Se-Adenosylselenohomocysteine hydrolase, EC 3.3.1.1
   Se-Adenosylselenohomocysteine + H2O ⇌ Selenohomocysteine + Adenosine  (cytosol)
   Genes: ads:FPL17_08030

84. DNA replication
   dATP + 0.5 dCTP + TTP + 0.5 dGTP + 4 ATP + H2O → DNA replication + 4 ADP + 4 Phosphate + PPi  (cytosol)

85. RNA transcription
   0.5 CTP + 0.5 UTP + 2 ATP + 0.5 GTP + H2O → RNA transcription + 2 ADP + 2 Phosphate + PPi  (cytosol)

86. Cofactor Pool
   0.005 Na+ + 0.005 Ca2+ + 0.005 K+ + 0.005 BIOT + 0.005 PAN + 0.005 Pyridoxol + 0.005 Folate + 0.005 Nicotinamide + 0.005 ABEE + 0.005 Riboflavin + 0.005 Thiamin + 0.005 Co2+ + 0.005 Mn2+ + 0.005 Mg + 0.005 Fe2+ + 0.005 Cl- + 0.005 Acetyl-CoA + 0.0005 CoA + 0.0005 FAD + 0.005 NAD + 0.005 NADH + 0.005 NADP + 0.005 NADPH + 0.005 ATP + 0.005 ADP + 0.5 Phosphate + 0.005 PPi + 0.005 GTP + 0.005 GDP → Cofactor Pool  (cytosol)

87. myristoyl-UDP-glucosyltransferase (monoglucosyl)
   UDP-glucose + 1,2-Diacyl-sn-glycerol ditetradecanoyl ⇌ UDP + Monoglucosyl-1,2 dimyristoylglycerol  (cytosol)

88. myristoyl-UDP-glucosyltransferase (diglucosyl)
   UDP-glucose + Monoglucosyl-1,2 dimyristoylglycerol ⇌ UDP + Diglucosyl-1,2 dimyristoylglycerol  (cytosol)

89. CDP-Diacylglycerol pyrophostatase (n-C16:0), EC 3.6.1.26
   CDP-1,2-dihexadecanoylglycerol + H2O ⇌ CMP + H+ + 1,2-dihexadecanoyl-sn-glycerol 3-phosphate  (cytosol)

90. Phosphatidate phosphatase (n-C16:0), EC 3.1.3.4
   1,2-dihexadecanoyl-sn-glycerol 3-phosphate + H2O ⇌ Phosphate + H+ + 1,2-Diacyl-sn-glycerol dihexadecanoyl  (cytosol)

91. palmitoyl-UDP-glucosyltransferase (monoglucosyl)
   1,2-Diacyl-sn-glycerol dihexadecanoyl + UDP-glucose ⇌ UDP + Monoglucosyl-1,2 dipalmitoylglycerol  (cytosol)

92. palmitoyl-UDP-glucosyltransferase (diglucosyl)
   UDP-glucose + Monoglucosyl-1,2 dipalmitoylglycerol ⇌ UDP + Diglucosyl-1,2 dipalmitoylglycerol  (cytosol)

93. Sodium Pump, EC 3.6.3.9, 7.2.2.l
   H2O [extracellular] + ATP [cytosol] + 2 K+ [extracellular] + 3 Na+ [extracellular] ⇌ ADP [cytosol] + Phosphate [cytosol] + H+ [cytosol] + 2 K+ [cytosol] + 3 Na+ [cytosol]

94. rxn40643_c, EC 1.14.14.47
   3 Reduced-flavodoxins + 4 O2 + 2 L-Arginine + 4 H+ ⇌ 3 Oxidized-flavodoxins + 4 H2O + 2 Citrulline + 2 NO  (cytosol)

95. Hydrogen selenide:NADP+ oxidoreductase, EC 1.8.1.2
   3 H2O + 3 NADPH + Selenide ⇌ 3 NADP + 10 H+ + Selenite  (cytosol)

96. AMP,sulfite:(acceptor) oxidoreductase, EC 1.8.99.2
   2 Cytochrome c3+ + Selenite + AMP ⇌ 2 Cytochrome c2+ + Adenylylselenate  (cytosol)
   Genes: dku:Desku_1951 or deo:CAY53_05540 or hals:D7D81_17750

97. Cytochrome C Oxidase, EC 1.7.2.1, 1.9.3.1
   O2 + 4 H+ + 4 Cytochrome c2+ ⇌ 2 H2O + 4 Cytochrome c3+  (cytosol)
   Genes: pow:IJ21_44530 or hhy:Halhy_4875

98. Nitrite:(acceptor) oxidoreductase, EC 1.7.99.4
   H2O + Nitrite + 2 Cytochrome c3+ ⇌ Nitrate + 3 H+ + 2 Cytochrome c2+  (cytosol)
   Genes: ads:FPL17_06370

99. ATP:adenylylsulfate 3'-phosphotransferase, EC 2.7.1.25
   ATP + Adenylylselenate ⇌ 3'-Phosphoadenylylselenate + ADP + H+  (cytosol)
   Genes: star:G3545_22785 or alus:STSP2_00020 or ctyk:CTK_C12920 or ccro:CMC5_000800 or nja:NSJP_1464

100. Acetyl-Coa Carboxylase (Biotin-Dependent), EC 6.4.1.2
   Carboxybiotin-carboxyl-carrier protein + Acetyl-CoA ⇌ Holo-[carboxylase] + Malonyl-CoA  (cytosol)
   Genes: ads:FPL17_17830 or ads:FPL17_11095 or buf:D8682_22470

101. B-Ketoacyl Synthetase (Octadecanoate)
   16 NADPH + Acetyl-CoA + 23 H+ + 8 Malonyl-CoA → 7 H2O + 16 NADP + 9 CoA + 8 CO2 + ocdca  (cytosol)

102. biotin carboxylase, EC 6.3.4.14
   ATP + H2CO3 + Holo-[carboxylase] ⇌ ADP + Phosphate + H+ + Carboxybiotin-carboxyl-carrier protein  (cytosol)
   Genes: ads:FPL17_01605 or ads:FPL17_06410

Genes: ads:FPL17_18215, ads:FPL17_07920, ads:FPL17_17965, psos:POS17_0866, achi:CDG60_13535, bmyc:DJ92_1849, mbak:MSBR3_0584, metm:MSMTP_1866, gba:J421_5886, pin:Ping_2916, can:Cyan10605_3168, swo:Swol_0600, hoh:Hoch_2371, hor:Hore_12380, smiz:4412673_01428, mhaz:BHR79_03895, fra:Francci3_2523, sbx:CA265_01480, fln:FLA_1421, wsu:WS0344, chit:FW415_16785, rca:Rcas_0743, syj:D082_17190, alp:LPB137_07020, sdj:NCTC13534_02207, agi:FSB73_00360, tjr:TherJR_1765, gba:J421_2715, dti:Desti_0042, nam:NAMH_0079, cfon:HZU75_08135, pbj:VN24_15505, lsd:EMK97_18055, pdx:Psed_6431, cbot:ATE48_17810, msj:MSSAC_2753, sua:Saut_1873, rbs:RHODOSMS8_01342, caby:Cabys_1654, scl:sce2847, dku:Desku_1951, deo:CAY53_05540, hals:D7D81_17750, noh:G5V57_16060, aar:Acear_1687, ads:FPL17_08055, mkc:kam1_162, cthm:CFE_1172, rst:ATY39_07855, psy:PCNPT3_02190, spdr:G6053_23675, jeh:EJN90_06415, vbr:A6E01_11895, non:NOS3756_29020, esj:SJ05684_b55300, meth:MBMB1_1731, ads:FPL17_16765, ads:FPL17_18740, ads:FPL17_07655, ads:FPL17_13280, ads:FPL17_05505, ads:FPL17_10000, psea:WY02_26560, dat:HRM2_16600, salo:EF888_15515, pfla:Pflav_073950, ads:FPL17_15730, ads:FPL17_13300, ads:FPL17_11570, ads:FPL17_11675, ads:FPL17_10955, ads:FPL17_12140, sauo:BV401_39280, ads:FPL17_14785, ads:FPL17_18855, cceu:CBR64_05595, ads:FPL17_07385, ads:FPL17_11655, dal:Dalk_2742, ads:FPL17_17830, ads:FPL17_11095, buf:D8682_22470, ads:FPL17_06145, hwc:Hqrw_3497, ads:FPL17_13865, mtu:Rv0806c, ads:FPL17_11505, ads:FPL17_11510, ads:FPL17_02595, star:G3545_22785, alus:STSP2_00020, ctyk:CTK_C12920, ccro:CMC5_000800, nja:NSJP_1464, ads:FPL17_17605, ads:FPL17_13875, plv:ERIC2_c37910, pvo:PVOR_12300, bbe:BBR47_11920, amr:AM1_0450, ads:FPL17_03570, hyf:DTO96_101282, ads:FPL17_11385, paca:ID47_04575, lagg:B0E33_10030, ads:FPL17_06420, ads:FPL17_09155, vei:Veis_0353, hmar:HVMH_1610, bic:LMTR13_09660, emi:Emin_1130, atm:ANT_22050, ctc:CTC_02417, ads:FPL17_02675, ads:FPL17_06475, ads:FPL17_02475, ads:FPL17_13740, pow:IJ21_44530, hhy:Halhy_4875, ads:FPL17_17200, rhj:HZY79_12550, bme:BMEI1779, micg:GJV80_01630, ads:FPL17_10740, bxe:Bxe_A0172, lfu:HR49_02810, keu:S101446_00590, adp:NCTC12871_00060, raq:Rahaq2_1740, sgp:SpiGrapes_2393, ads:FPL17_05260, pca:Pcar_2506, ads:FPL17_06590, reh:H16_B1699, kmi:VW41_22435, ads:FPL17_18750, bcf:bcf_17305, rpa:RPA2018, ebw:BWG_0239, ads:FPL17_05435, cthd:CDO33_05890, ads:FPL17_17295, psf:PSE_3210, ads:FPL17_14000, fph:Fphi_1863, rrd:RradSPS_1358, ads:FPL17_01905, ads:FPL17_01605, ads:FPL17_06410, pyn:PNA2_0254, carg:RSJ17_17660, ads:FPL17_08215, ads:FPL17_03300, labp:FJ695_01545, pdt:Prede_2170, ads:FPL17_04155, ads:FPL17_06370, pmai:CF386_10920, ads:FPL17_09110, ads:FPL17_06865, ads:FPL17_15150, bmar:HF888_03205, mfol:DXT68_14260, ads:FPL17_09650, ads:FPL17_06020, ads:FPL17_07590, sxi:SXIM_43020, ads:FPL17_08030